Organism: Thioalkalivibrio nitratireducens DSM 14787, genome GCF_000321415.2 (Gammaproteobacteria); 8 of 12 orthologous groups of one pathway present.

- ribA, GTP cyclohydrolase II (COG0807; EC 3.5.4.25): TVNIR_RS13590 (WP_015259621.1, 369 aa), TVNIR_RS21010 (WP_015258126.1, 272 aa)
- ArfB, 2-amino-5-formylamino-6-ribosylaminopyrimidin-4-one 5'-monophosphate deformylase (COG1402; EC 3.5.1.102): TVNIR_RS08450 (WP_043740425.1, 270 aa)
- RibD1, Diaminohydroxyphosphoribosylaminopyrimidine deaminase (COG0117; EC 3.5.4.26): TVNIR_RS13600 (WP_015259623.1, 384 aa)
- RibD2, 5-amino-6-(5-phosphoribosylamino)uracil reductase (COG1985; EC 1.1.1.193): TVNIR_RS05405 (WP_015257973.1, 277 aa), TVNIR_RS08445 (WP_015258586.1, 265 aa), TVNIR_RS13600 (WP_015259623.1, 384 aa)
- RibB, 3,4-dihydroxy-2-butanone 4-phosphate synthase (COG0108; EC 4.1.99.12): TVNIR_RS13590 (WP_015259621.1, 369 aa)
- RibE, 6,7-dimethyl-8-ribityllumazine synthase (COG0054; EC 2.5.1.78): TVNIR_RS04595 (WP_043740204.1, 161 aa)
- RibC, Riboflavin synthase (COG0307; EC 2.5.1.9): TVNIR_RS13595 (WP_015259622.1, 226 aa)
- RibF1, FAD synthase (COG0196; EC 2.7.7.2): TVNIR_RS00790 (WP_015257037.1, 315 aa)
Not found in this genome: gch3 (COG2429), RibCA (COG1731), RifK (COG1339), RibL (COG0615)

Pathway or system: Riboflavin/FAD biosynthesis.
